# Exopolysaccharide biosynthesis - Arthrobacter gengyunqii
KEGG pathway ageg00543
Organism: Arthrobacter gengyunqii (Prokaryotes > Bacteria > Actinomycetota > Arthrobacter)
Derived from the reference map by orthology, which does not show that the pathway is active here.
Class: Metabolism > Glycan biosynthesis and metabolism

Genes
cysE (MUG94_10960): serine O-acetyltransferase [K00640; EC 2.3.1.30]
